# Klebsiella oxytoca NCTC13727

Carbohydrate-active enzymes of this genome, by CAZy family (locus or protein name [GenBank protein]).
Taxonomy ID: 571
Lineage: cellular organisms; Bacteria; Pseudomonadati; Pseudomonadota; Gammaproteobacteria; Enterobacterales; Enterobacteriaceae; Klebsiella
Glycoside Hydrolases (GH) in 82 proteins; GlycosylTransferases (GT) in 45 proteins; Polysaccharide Lyases (PL) in 7 proteins; Carbohydrate Esterases (CE) in 5 proteins; Auxiliary Activitys (AA) in 1 proteins; Carbohydrate-Binding Modules (CBM) in 21 proteins

GH1
  NCTC13727_03925 (Bgla_3) [VEF70252.1]
  NCTC13727_02775 (Bglc_1) [VEF69123.1]
  NCTC13727_01146 (Bgla_1) [VEF67565.1]
  NCTC13727_01298 (Gmud_1) [VEF67715.1]
  NCTC13727_01494 (Gmud_2) [VEF67901.1]
  NCTC13727_01511 (Bglh_2) [VEF67918.1]
  NCTC13727_02085 (Bglh_3) [VEF68463.1]
  NCTC13727_01750 (Bgla_2) [VEF68139.1]
  NCTC13727_04302 (Bglc_2) [VEF70611.1]
GH2
  NCTC13727_00962 (EbgA) [VEF67386.1]
  NCTC13727_02897 (LacZ) [VEF69245.1]
GH3
  NCTC13727_02445 (Bglb_1) [VEF68804.1]
  NCTC13727_02093 (BglX) [VEF68471.1]
  NCTC13727_03601 (NagZ) [VEF69940.1]
  NCTC13727_03453 (Bglb_2) [VEF69795.1]
GH4
  NCTC13727_03483 (Chbf_1) [VEF69822.1]
  NCTC13727_05384 (MelA) [VEF71650.1]
  NCTC13727_05199 (Chbf_2) [VEF71473.1]
  NCTC13727_00346 (AglB) [VEF66798.1]
  NCTC13727_00414 (BglT) [VEF66864.1]
  NCTC13727_02239 (MalH) [VEF68612.1]
GH5+CBM35
  NCTC13727_01493 [VEF67900.1]
GH8
  NCTC13727_00550 (BcsZ) [VEF66993.1]
  NCTC13727_00539 [VEF66984.1]
GH13
  NCTC13727_00495 (MalS) [VEF66945.1]
  NCTC13727_02719 (PalI) [VEF69071.1]
  NCTC13727_02725 (TreS) [VEF69077.1]
  NCTC13727_02310 (AmyS) [VEF68677.1]
  NCTC13727_03091 (TreY) [VEF69438.1]
  NCTC13727_05197 (Trea_2) [VEF71471.1]
GH18
  NCTC13727_03526 (Chia1) [VEF69865.1]
GH18+CBM5
  NCTC13727_04192 (Chia_1) [VEF70502.1]
  NCTC13727_04941 (Chia_3) [VEF71228.1]
GH19
  NCTC13727_02569 [VEF68923.1]
GH19+CBM73
  NCTC13727_04723 (Chia_2) [VEF71016.1]
GH23
  NCTC13727_02441 (Emta_2) [VEF68800.1]
  NCTC13727_05438 (Mltf_2) [VEF71702.1]
  NCTC13727_01684 (Mltf_1) [VEF68077.1]
  NCTC13727_01068 (Emta_1) [VEF67489.1]
  NCTC13727_04971 (SlT) [VEF71256.1]
GH23+CBM50+CBM50
  NCTC13727_04688 (MltD) [VEF70988.1]
GH24
  NCTC13727_00562 [VEF67005.1]
GH28
  NCTC13727_04584 (PehA) [VEF70887.1]
  NCTC13727_04330 (PehX) [VEF70639.1]
GH31
  NCTC13727_03920 (Yici_2) [VEF70247.1]
  NCTC13727_00412 (Yici_1) [VEF66862.1]
GH32
  NCTC13727_04297 (ScrB) [VEF70606.1]
  NCTC13727_01285 (SacA) [VEF67702.1]
GH33
  NCTC13727_02927 [VEF69275.1]
GH36
  NCTC13727_00222 (RafA) [VEF66683.1]
GH37
  NCTC13727_02442 (Trea_1) [VEF68801.1]
  NCTC13727_00564 (TreF) [VEF67007.1]
GH42
  NCTC13727_04421 (BglY) [VEF70726.1]
GH43
  NCTC13727_04821 [VEF71112.1]
GH43+CBM91
  NCTC13727_03381 (Xynb_3) [VEF69723.1]
  NCTC13727_01034 (Xynb_2) [VEF67456.1]
  NCTC13727_00944 (Xynb_1) [VEF67368.1]
GH53
  NCTC13727_04422 (GanB) [VEF70727.1]
GH63
  NCTC13727_00957 (YgjK) [VEF67381.1]
GH77
  NCTC13727_00669 (MalQ) [VEF67110.1]
GH78
  NCTC13727_03189 [VEF69534.1]
GH88
  NCTC13727_00238 (UgL) [VEF66699.1]
GH91
  NCTC13727_00216 [VEF66677.1]
GH102
  NCTC13727_01373 (MltA) [VEF67783.1]
GH103
  NCTC13727_01527 (MltB) [VEF67934.1]
GH105
  NCTC13727_02341 (YesR) [VEF68705.1]
GH108
  NCTC13727_04943 [VEF71230.1]
  NCTC13727_03327 [VEF69671.1]
GH127
  NCTC13727_01920 [VEF68301.1]
GH186
  NCTC13727_03652 (MdoG) [VEF69989.1]
  NCTC13727_03250 (MdoD) [VEF69594.1]
GHnc
  NCTC13727_00496 [VEF66946.1]
  NCTC13727_05359 [VEF71626.1]
  NCTC13727_03611 (YceG) [VEF69950.1]
GT2
  NCTC13727_00605 (ArnC) [VEF67047.1]
  NCTC13727_00469 [VEF66919.1]
  NCTC13727_03651 (MdoH) [VEF69988.1]
  NCTC13727_00548 (BcsA) [VEF66991.1]
  NCTC13727_00535 (AcsaB) [VEF66980.1]
  NCTC13727_00456 (HyaD) [VEF66906.1]
  NCTC13727_04656 [VEF70957.1]
  NCTC13727_02180 [VEF68555.1]
  NCTC13727_00454 [VEF66904.1]
GT4
  NCTC13727_04658 [VEF70959.1]
  NCTC13727_02197 [VEF68572.1]
  NCTC13727_02179 [VEF68554.1]
  NCTC13727_02196 (PimA) [VEF68571.1]
  NCTC13727_04657 (Glga_2) (fragment) [VEF70958.1]
  NCTC13727_00457 [VEF66907.1]
  NCTC13727_02178 (Mfpsa_1) [VEF68553.1]
  NCTC13727_00458 (RfaG) [VEF66908.1]
  NCTC13727_02177 (CotsA) [VEF68552.1]
  NCTC13727_03772 (TagE) [VEF70102.1]
GT4+GT4
  NCTC13727_02195 (Mfpsa_2) [VEF68570.1]
GT5
  NCTC13727_00658 (Glga_1) [VEF67099.1]
GT9
  NCTC13727_00464 (RfaC) [VEF66914.1]
  NCTC13727_00459 (RfaQ) [VEF66909.1]
  NCTC13727_00465 (RfaF) [VEF66915.1]
  NCTC13727_00461 [VEF66911.1]
  NCTC13727_03536 [VEF69875.1]
GT19
  NCTC13727_04727 (LpxB) [VEF71020.1]
GT20
  NCTC13727_02338 (OtsA) [VEF68702.1]
GT26
  NCTC13727_00108 (TagA) [VEF66578.1]
GT28
  NCTC13727_04841 (MurG) (fragment) [VEF71131.1]
GT30
  NCTC13727_00455 (WaaA) [VEF66905.1]
GT35
  NCTC13727_00659 (Malp_1) [VEF67100.1]
  NCTC13727_00668 (Malp_2) [VEF67109.1]
GT51
  NCTC13727_01721 (Pbpd_2) [VEF68111.1]
  NCTC13727_04761 (MrcB) [VEF71053.1]
  NCTC13727_00834 (Pbpd_1) [VEF67266.1]
  NCTC13727_00676 (MrcA) [VEF67117.1]
GT56
  NCTC13727_00110 (WecF) [VEF66580.1]
GT73
  NCTC13727_00463 [VEF66913.1]
GT83
  NCTC13727_00608 (ArnT) [VEF67050.1]
GT84+GH189+GH94
  NCTC13727_01872 [VEF68254.1]
GT119
  NCTC13727_04842 (FtsW) [VEF71132.1]
  NCTC13727_04132 (MrdB) [VEF70445.1]
GT120
  NCTC13727_00109 [VEF66579.1]
GT121
  NCTC13727_00462 [VEF66912.1]
PL2
  NCTC13727_03715 [VEF70049.1]
PL9
  NCTC13727_00300 (PelX) [VEF66753.1]
PL17
  NCTC13727_02413 [VEF68773.1]
PL22
  NCTC13727_01280 [VEF67697.1]
  NCTC13727_01287 [VEF67704.1]
PL38
  NCTC13727_02414 [VEF68774.1]
  NCTC13727_02419 [VEF68779.1]
CE4
  NCTC13727_03727 [VEF70061.1]
CE8
  NCTC13727_03222 (PemB) [VEF69567.1]
  NCTC13727_03985 (YbhC) [VEF70311.1]
CE9
  NCTC13727_04100 (NagA) [VEF70421.1]
CE11
  NCTC13727_04835 (LpxC) [VEF71125.1]
AA10+CBM73
  NCTC13727_05191 (GbpA) [VEF71466.1]
CBM34+GH13
  NCTC13727_04536 (TvaI) [VEF70839.1]
CBM41+CBM48+GH13
  NCTC13727_04764 (PulA) [VEF71056.1]
CBM48+GH13
  NCTC13727_03090 (Glgx_2) [VEF69437.1]
  NCTC13727_00656 (Glgx_1) [VEF67097.1]
  NCTC13727_03092 (TreZ) [VEF69439.1]
  NCTC13727_00655 (GlgB) [VEF67096.1]
CBM50
  NCTC13727_03751 (YgaU) [VEF70084.1]
  NCTC13727_01440 (Nlpd_2) [VEF67848.1]
  NCTC13727_02360 (LytM) [VEF68724.1]
  NCTC13727_01165 (Nlpd_1) [VEF67583.1]
CBMnc
  NCTC13727_02651 [VEF69003.1]